Lysine biosynthesis - Acidothermus cellulolyticus
KEGG pathway ace00300
Organism: Acidothermus cellulolyticus (Prokaryotes > Bacteria > Actinomycetota > Acidothermus)
The steps and any description are KEGG's general ones. This genome's genes are matched to them by orthology.
Class: Metabolism > Amino acid metabolism

## Lysine biosynthesis, succinyl-DAP pathway, aspartate => lysine (module M00016, complete in this genome)
1) L-Aspartate => 4-Phospho-L-aspartate. ATP + L-Aspartate <=> ADP + 4-Phospho-L-aspartate (R00480, EC 2.7.2.4). Catalysed by aspartate kinase: Acel_2012.
2) 4-Phospho-L-aspartate => L-Aspartate 4-semialdehyde. L-Aspartate 4-semialdehyde + Orthophosphate + NADP+ <=> 4-Phospho-L-aspartate + NADPH + H+ (R02291, EC 1.2.1.11). Catalysed by aspartate-semialdehyde dehydrogenase: Acel_2011.
3) L-Aspartate 4-semialdehyde => (2S,4S)-4-Hydroxy-2,3,4,5-tetrahydrodipicolinate. L-Aspartate 4-semialdehyde + Pyruvate <=> (2S,4S)-4-Hydroxy-2,3,4,5-tetrahydrodipicolinate + H2O (R10147, EC 4.3.3.7). Catalysed by 4-hydroxy-tetrahydrodipicolinate synthase: Acel_1503.
4) (2S,4S)-4-Hydroxy-2,3,4,5-tetrahydrodipicolinate => 2,3,4,5-Tetrahydrodipicolinate. 2,3,4,5-Tetrahydrodipicolinate + NAD+ + H2O <=> (2S,4S)-4-Hydroxy-2,3,4,5-tetrahydrodipicolinate + NADH + H+ (R04198, EC 1.17.1.8). Catalysed by 4-hydroxy-tetrahydrodipicolinate reductase: Acel_1506. Alternatively: 2,3,4,5-Tetrahydrodipicolinate + NADP+ + H2O <=> (2S,4S)-4-Hydroxy-2,3,4,5-tetrahydrodipicolinate + NADPH + H+ (R04199, EC 1.17.1.8). Catalysed by 4-hydroxy-tetrahydrodipicolinate reductase: Acel_1506.
5) 2,3,4,5-Tetrahydrodipicolinate => N-Succinyl-2-L-amino-6-oxoheptanedioate. Succinyl-CoA + 2,3,4,5-Tetrahydrodipicolinate + H2O <=> CoA + N-Succinyl-2-L-amino-6-oxoheptanedioate (R04365, EC 2.3.1.117). Catalysed by 2,3,4,5-tetrahydropyridine-2,6-dicarboxylate N-succinyltransferase: Acel_1844.
6) N-Succinyl-2-L-amino-6-oxoheptanedioate <=> N-Succinyl-LL-2,6-diaminoheptanedioate. N-Succinyl-LL-2,6-diaminoheptanedioate + 2-Oxoglutarate <=> N-Succinyl-2-L-amino-6-oxoheptanedioate + L-Glutamate (R04475, EC 2.6.1.17). Catalysed by acetylornithine/N-succinyldiaminopimelate aminotransferase: Acel_1260; N-succinyldiaminopimelate aminotransferase: Acel_2121.
7) N-Succinyl-LL-2,6-diaminoheptanedioate => LL-2,6-Diaminoheptanedioate. N-Succinyl-LL-2,6-diaminoheptanedioate + H2O <=> Succinate + LL-2,6-Diaminoheptanedioate (R02734, EC 3.5.1.18). Catalysed by succinyl-diaminopimelate desuccinylase: Acel_1843.
8) LL-2,6-Diaminoheptanedioate <=> meso-2,6-Diaminoheptanedioate (R02735, EC 5.1.1.7). Catalysed by diaminopimelate epimerase: Acel_1483.
9) meso-2,6-Diaminoheptanedioate => L-Lysine. meso-2,6-Diaminoheptanedioate <=> L-Lysine + CO2 (R00451, EC 4.1.1.20). Catalysed by diaminopimelate decarboxylase: Acel_0629.

## Further reactions
* 2-Oxoadipate <=> L-2-Aminoadipate. L-2-Aminoadipate + 2-Oxoglutarate <=> 2-Oxoadipate + L-Glutamate (R01939, EC 2.6.1.39). Catalysed by 2-aminoadipate transaminase: Acel_2152.
* meso-2,6-Diaminoheptanedioate => UDP-N-acetylmuramoyl-L-alanyl-gamma-D-glutamyl-meso-2,6-diaminopimelate. ATP + UDP-N-acetylmuramoyl-L-alanyl-D-glutamate + meso-2,6-Diaminoheptanedioate <=> ADP + Orthophosphate + UDP-N-acetylmuramoyl-L-alanyl-gamma-D-glutamyl-meso-2,6-diaminopimelate (R02788, EC 6.3.2.13). Catalysed by UDP-N-acetylmuramoyl-L-alanyl-D-glutamate--2,6-diaminopimelate ligase: Acel_1005.
* UDP-N-acetylmuramoyl-L-alanyl-gamma-D-glutamyl-meso-2,6-diaminopimelate => UDP-N-acetylmuramoyl-L-alanyl-D-glutamyl-6-carboxy-L-lysyl-D-alanyl-D-alanine. ATP + UDP-N-acetylmuramoyl-L-alanyl-gamma-D-glutamyl-meso-2,6-diaminopimelate + D-Alanyl-D-alanine <=> ADP + Orthophosphate + UDP-N-acetylmuramoyl-L-alanyl-D-glutamyl-6-carboxy-L-lysyl-D-alanyl-D-alanine (R04617, EC 6.3.2.10). Catalysed by UDP-N-acetylmuramoyl-tripeptide--D-alanyl-D-alanine ligase: Acel_1006.
* L-Homoserine <=> L-Aspartate 4-semialdehyde. L-Homoserine + NAD+ <=> L-Aspartate 4-semialdehyde + NADH + H+ (R01773, EC 1.1.1.3). Catalysed by homoserine dehydrogenase: Acel_0630.
* L-Homoserine <=> L-Aspartate 4-semialdehyde. L-Homoserine + NADP+ <=> L-Aspartate 4-semialdehyde + NADPH + H+ (R01775, EC 1.1.1.3). Catalysed by homoserine dehydrogenase: Acel_0630.

## Modules complete in this genome
* Lysine biosynthesis, succinyl-DAP pathway, aspartate => lysine (M00016)
